# Glyoxylate and dicarboxylate metabolism - Aliarcobacter skirrowii
KEGG pathway ask00630
Organism: Aliarcobacter skirrowii (Prokaryotes > Bacteria > Campylobacterota > Aliarcobacter)
Genes are placed on KEGG's reference pathway by orthology. The organism may not use every step.
Class: Metabolism > Carbohydrate metabolism

Glyoxylate cycle (module M00012, partly present)
1. Acetyl-CoA + Oxaloacetate <=> Citrate. Citrate + CoA <=> Acetyl-CoA + H2O + Oxaloacetate (R00351, EC 2.3.3.1, 2.3.3.5). Catalysed by citrate synthase: EI285_08385; 2-methylcitrate synthase: EI285_08500.
2. Citrate <=> cis-Aconitate. Citrate <=> cis-Aconitate + H2O (R01325, EC 4.2.1.3). Catalysed by aconitate hydratase 2 / 2-methylisocitrate dehydratase: EI285_04790.
3. cis-Aconitate <=> Isocitrate. Isocitrate <=> cis-Aconitate + H2O (R01900, EC 4.2.1.3). Catalysed by aconitate hydratase 2 / 2-methylisocitrate dehydratase: EI285_04790.
4. Isocitrate => Glyoxylate. Reaction R00479. No gene is listed for this step.
5. Acetyl-CoA + Glyoxylate => (S)-Malate. Reaction R00472 or R00473 then R10612. No gene is listed for this step.
6. (S)-Malate <=> Oxaloacetate. (S)-Malate + NAD+ <=> Oxaloacetate + NADH + H+ (R00342, EC 1.1.1.37). Catalysed by malate dehydrogenase: EI285_01700.

Further reactions
* 2-Methylfumaryl-CoA => L-erythro-3-Methylmalyl-CoA. L-erythro-3-Methylmalyl-CoA <=> 2-Methylfumaryl-CoA + H2O (R05076, EC 4.2.1.148). Catalysed by 2-methylfumaryl-CoA hydratase: EI285_07625.
* 2-Phosphoglycolate => Glycolate. 2-Phosphoglycolate + H2O <=> Glycolate + Orthophosphate (R01334, EC 3.1.3.18). Catalysed by phosphoglycolate phosphatase: EI285_00420, EI285_05710, EI285_09535.
* Glycolate + Oxygen <=> Glyoxylate + Hydrogen peroxide (R00475, EC 1.1.3.15). Catalysed by glycolate dehydrogenase FAD-linked subunit: EI285_04025; glycolate dehydrogenase iron-sulfur subunit: EI285_05260.
* Hydrogen peroxide => Oxygen. 2 Hydrogen peroxide <=> Oxygen + 2 H2O (R00009, EC 1.11.1.6). Catalysed by catalase: EI285_02645.
* Glyoxylate + L-Glutamate => 2-Oxoglutarate + Glycine. Glycine + 2-Oxoglutarate <=> Glyoxylate + L-Glutamate (R00372, EC 2.6.1.-). Catalysed by 2-aminoadipate transaminase: EI285_01480.
* Glyoxylate => Glycine. L-Alanine + Glyoxylate <=> Pyruvate + Glycine (R00369, EC 2.6.1.-). Catalysed by 2-aminoadipate transaminase: EI285_01480.
* Glycine => L-Serine. 5,10-Methylenetetrahydrofolate + Glycine + H2O <=> Tetrahydrofolate + L-Serine (R00945, EC 2.1.2.1). Catalysed by glycine hydroxymethyltransferase: EI285_03495, EI285_06940.
* Glycine => Ammonia. Glycine + Tetrahydrofolate + NAD+ <=> 5,10-Methylenetetrahydrofolate + Ammonia + CO2 + NADH + H+ (R01221, EC 1.4.1.27). Catalysed by dihydrolipoyl dehydrogenase: lpdA (EI285_03440).
* Formate <=> CO2. Formate + NAD+ <=> H+ + CO2 + NADH (R00519, EC 1.17.1.9). Catalysed by formate dehydrogenase major subunit: EI285_04550, EI285_04555; formate dehydrogenase iron-sulfur subunit: EI285_04560.
* Glycolate => Glyoxylate. Glycolate + Acceptor <=> Glyoxylate + Reduced acceptor (R00476, EC 1.1.99.14). Catalysed by glycolate dehydrogenase FAD-linked subunit: EI285_04025; glycolate dehydrogenase iron-sulfur subunit: EI285_05260.
* L-Glutamate => L-Glutamine. ATP + L-Glutamate + Ammonia <=> ADP + Orthophosphate + L-Glutamine (R00253, EC 6.3.1.2). Catalysed by glutamine synthetase: glnA (EI285_06555).
* Acetate => Acetyl-CoA. ATP + Acetate + CoA <=> AMP + Diphosphate + Acetyl-CoA (R00235, EC 6.2.1.1). Catalysed by acetyl-CoA synthetase: EI285_07620.
* N-Formylderivatives => Formate. 10-Formyltetrahydrofolate + H2O <=> Formate + Tetrahydrofolate (R00944, EC 3.5.1.10). Catalysed by formyltetrahydrofolate deformylase: purU (EI285_05985).

Compounds on the reference map, across all species
Oxygen; CO2; Ammonia; Pyruvate; Acetyl-CoA; L-Glutamate; 2-Oxoglutarate; Hydrogen peroxide; Acetate; Oxaloacetate; Glycine; Succinate; Glyoxylate; Formate; L-Glutamine; L-Serine; Succinyl-CoA; Propanoyl-CoA; Glycerone phosphate; Butanoyl-CoA; (S)-Malate; Citrate; Glycolate; Hydroxypyruvate; 3-Phospho-D-glycerate; Oxalate; D-Glycerate; Glycolaldehyde; Isocitrate; Oxalyl-CoA; Acetoacetyl-CoA; cis-Aconitate; meso-Tartaric acid; 2-Phospho-D-glycerate; (S)-Methylmalonyl-CoA; Formyl-CoA; Crotonoyl-CoA; Pentanoyl-CoA; (R,R)-Tartaric acid; Dihydroxyfumarate; 2-Phosphoglycolate; 4-Hydroxy-2-oxoglutarate; 2-Hydroxy-3-oxopropanoate; D-Ribulose 1,5-bisphosphate; (R)-Methylmalonyl-CoA; Ethylene glycol; Mesaconate; 3-Ethylmalate; 3-Oxalomalate; 3-Propylmalate; Formyl phosphate; 2-Hydroxy-3-oxoadipate; 2-Hydroxy-3-oxosuccinate; trans-2,3-Epoxysuccinate; (R)-3-Hydroxybutanoyl-CoA; L-threo-3-Methylaspartate; L-Malyl-CoA; L-erythro-3-Methylmalyl-CoA; 2-Methylfumaryl-CoA; N-Formylderivatives; (2S)-Ethylmalonyl-CoA; (2S)-Methylsuccinyl-CoA; (2R)-Ethylmalonyl-CoA; D-Ribulose 1-phosphate

Related pathways
* Glycolysis / Gluconeogenesis; Citrate cycle (TCA cycle); Pentose phosphate pathway; Purine metabolism; Alanine, aspartate and glutamate metabolism; Glycine, serine and threonine metabolism; Pyruvate metabolism; Carbon fixation by Calvin cycle; Vitamin B6 metabolism; Nitrogen metabolism
